XMP biosynthesis via de novo pathway in Kockovaella imperatae

Class: Purine metabolism. Proteins placed by automatic annotation (unreviewed entries).

Sub-pathway: XMP from IMP
Step 1 of 1: IMP dehydrogenase (EC 1.1.1.205). Genes: BD324DRAFT_644309 (A0A1Y1UUU6)
  IMP + NAD(+) + H2O = XMP + NADH + H(+) [RHEA:11708]
